Protein modification > phosphorylation > CMGC protein kinase superfamily
Olea europaea, MapMan bin assignment (PLAZA 5.0)

Identifier: 18.4.3
Parent bin: Protein modification > phosphorylation
Child terms with annotated genes: Protein modification > phosphorylation > CMGC protein kinase superfamily > CDK protein kinase families (32); Protein modification > phosphorylation > CMGC protein kinase superfamily > protein kinase (CLK/LAMMER) (7); Protein modification > phosphorylation > CMGC protein kinase superfamily > protein kinase (DYRK) (10); Protein modification > phosphorylation > CMGC protein kinase superfamily > protein kinase (GSK) (14); Protein modification > phosphorylation > CMGC protein kinase superfamily > protein kinase (SRPK) (6); Protein modification > phosphorylation > CMGC protein kinase superfamily > protein kinase (MAPK) (21); Protein modification > phosphorylation > CMGC protein kinase superfamily > protein kinase (RCK) (3); Protein modification > phosphorylation > CMGC protein kinase superfamily > protein kinase (STN) (3); Protein modification > phosphorylation > CMGC protein kinase superfamily > CK-II protein kinase heterodimer (7)

Protein modification > phosphorylation > CMGC protein kinase superfamily > CDK protein kinase families (32):
- Oeu043891.1
- Oeu058844.1
- Oeu025408.1
- Oeu027191.2
- Oeu041680.1
- Oeu000144.2
- Oeu046061.1
- Oeu006614.1
- Oeu026201.1
- Oeu021621.1
- Oeu030366.1
- Oeu001979.1
- Oeu044794.1
- Oeu031798.1
- Oeu026919.1
- Oeu062886.1
- Oeu049159.1
- Oeu032528.1
- Oeu020311.2
- Oeu047271.2
- Oeu049158.1
- Oeu038346.1
- Oeu058108.1
- Oeu038670.2
- Oeu061231.1
- Oeu026654.2
- Oeu002250.1
- Oeu011285.1
- Oeu038814.1
- Oeu015890.1
- Oeu011689.1
- Oeu052463.1

Protein modification > phosphorylation > CMGC protein kinase superfamily > protein kinase (CLK/LAMMER) (7):
- Oeu016500.2
- Oeu023455.2
- Oeu033998.1
- Oeu036496.2
- Oeu044592.1
- Oeu049172.1
- Oeu057320.1

Protein modification > phosphorylation > CMGC protein kinase superfamily > protein kinase (DYRK) (10):
- Oeu023530.1
- Oeu012106.1
- Oeu019147.2
- Oeu033298.1
- Oeu025637.1
- Oeu023560.1
- Oeu023531.1
- Oeu058736.3
- Oeu057624.1
- Oeu028992.1

Protein modification > phosphorylation > CMGC protein kinase superfamily > protein kinase (GSK) (14):
Oeu060661.1 Oeu001077.2 Oeu048639.1 Oeu024975.1 Oeu024438.1 Oeu042516.1 Oeu000082.1 Oeu053302.1 Oeu009102.1 Oeu038061.1 Oeu016550.2 Oeu040908.1 Oeu019016.1 Oeu005596.1

Protein modification > phosphorylation > CMGC protein kinase superfamily > protein kinase (SRPK) (6):
Oeu045733.1 Oeu035528.1 Oeu023730.1 Oeu026993.1 Oeu000703.2 Oeu043390.1

Protein modification > phosphorylation > CMGC protein kinase superfamily > protein kinase (MAPK) (21):
- Oeu004155.1
- Oeu007031.1
- Oeu010626.1
- Oeu015225.1
- Oeu017865.1
- Oeu018966.4
- Oeu029296.2
- Oeu030594.1
- Oeu031784.1
- Oeu036595.1
- Oeu038934.1
- Oeu041174.1
- Oeu042775.1
- Oeu045859.1
- Oeu050683.1
- Oeu052978.1
- Oeu052979.1
- Oeu058508.1
- Oeu059250.1
- Oeu060373.1
- Oeu061233.1

Protein modification > phosphorylation > CMGC protein kinase superfamily > protein kinase (RCK) (3):
- Oeu030275.1
- Oeu044977.2
- Oeu042215.1

Protein modification > phosphorylation > CMGC protein kinase superfamily > protein kinase (STN) (3):
Oeu022120.1, Oeu042029.1, Oeu038183.1

Protein modification > phosphorylation > CMGC protein kinase superfamily > CK-II protein kinase heterodimer (7):
- Oeu038700.2
- Oeu012026.2
- Oeu017318.1
- Oeu024398.1
- Oeu050864.1
- Oeu037427.1
- Oeu048576.1
